Pathway: Phenylalanine, tyrosine and tryptophan biosynthesis - Xanthomonas sacchari
KEGG pathway xsa00400
Organism: Xanthomonas sacchari (Prokaryotes > Bacteria > other Gammaproteobacteria > Xanthomonas)
Derived from the reference map by orthology, which does not show that the pathway is active here.
Class: Metabolism > Amino acid metabolism

Phenylalanine biosynthesis, chorismate => phenylpyruvate => phenylalanine (module M00024, complete in this genome):
1) Chorismate <=> Prephenate (R01715, EC 5.4.99.5). Catalysed by chorismate mutase: SB85_09995; chorismate mutase / prephenate dehydratase: SB85_03085.
2) Prephenate => Phenylpyruvate. Prephenate <=> Phenylpyruvate + H2O + CO2 (R01373, EC 4.2.1.51, 4.2.1.91). Catalysed by cyclohexadienyl dehydratase: SB85_10530; chorismate mutase / prephenate dehydratase: SB85_03085.
3) Phenylpyruvate <=> L-Phenylalanine. L-Phenylalanine + 2-Oxoglutarate <=> Phenylpyruvate + L-Glutamate (R00694, EC 2.6.1.57, 2.6.1.9). Catalysed by histidinol-phosphate aminotransferase: SB85_01245, SB85_03235; aromatic-amino-acid transaminase: SB85_12735.

Tyrosine biosynthesis, chorismate => HPP => tyrosine (module M00025, complete in this genome):
1) Chorismate <=> Prephenate. Reaction R01715 (SB85_09995, SB85_03085), as in step 1 of module M00024.
2) Prephenate <=> 3-(4-Hydroxyphenyl)pyruvate. Prephenate + NAD+ <=> 3-(4-Hydroxyphenyl)pyruvate + CO2 + NADH + H+ (R01728, EC 1.3.1.12). Catalysed by prephenate dehydrogenase: SB85_03570.
3) 3-(4-Hydroxyphenyl)pyruvate <=> L-Tyrosine. L-Tyrosine + 2-Oxoglutarate <=> 3-(4-Hydroxyphenyl)pyruvate + L-Glutamate (R00734, EC 2.6.1.57, 2.6.1.9). Catalysed by histidinol-phosphate aminotransferase: SB85_01245, SB85_03235; aromatic-amino-acid transaminase: SB85_12735.

Shikimate pathway, phosphoenolpyruvate + erythrose-4P => chorismate (module M00022, partly present):
1) Phosphoenolpyruvate + D-Erythrose 4-phosphate => 2-Dehydro-3-deoxy-D-arabino-heptonate 7-phosphate. Phosphoenolpyruvate + D-Erythrose 4-phosphate + H2O <=> 2-Dehydro-3-deoxy-D-arabino-heptonate 7-phosphate + Orthophosphate (R01826, EC 2.5.1.54). Catalysed by 3-deoxy-7-phosphoheptulonate synthase: SB85_08065, SB85_10840.
2) 2-Dehydro-3-deoxy-D-arabino-heptonate 7-phosphate => 3-Dehydroquinate. 2-Dehydro-3-deoxy-D-arabino-heptonate 7-phosphate <=> 3-Dehydroquinate + Orthophosphate (R03083, EC 4.2.3.4). Catalysed by 3-dehydroquinate synthase: SB85_19685.
3) 3-Dehydroquinate <=> 3-Dehydroshikimate. 3-Dehydroquinate <=> 3-Dehydroshikimate + H2O (R03084, EC 4.2.1.10). Catalysed by 3-dehydroquinate dehydratase I: SB85_10460, SB85_14675; 3-dehydroquinate dehydratase II: SB85_10900.
4) 3-Dehydroshikimate <=> Shikimate. Shikimate + NADP+ <=> 3-Dehydroshikimate + NADPH + H+ (R02413, EC 1.1.1.25). Catalysed by shikimate dehydrogenase: SB85_14395.
5) Shikimate => Shikimate 3-phosphate. ATP + Shikimate <=> ADP + Shikimate 3-phosphate (R02412, EC 2.7.1.71). Catalysed by shikimate kinase: aroK (SB85_19680).
6) Shikimate 3-phosphate <=> 5-O-(1-Carboxyvinyl)-3-phosphoshikimate. Phosphoenolpyruvate + Shikimate 3-phosphate <=> Orthophosphate + 5-O-(1-Carboxyvinyl)-3-phosphoshikimate (R03460, EC 2.5.1.19). Catalysed by 3-phosphoshikimate 1-carboxyvinyltransferase: SB85_03075.
7) 5-O-(1-Carboxyvinyl)-3-phosphoshikimate => Chorismate. Reaction R01714. No gene is listed for this step.

Tryptophan biosynthesis, chorismate => tryptophan (module M00023, partly present):
1) Chorismate => Anthranilate. Chorismate + Ammonia <=> Anthranilate + Pyruvate + H2O (R00985, EC 4.1.3.27). Catalysed by anthranilate synthase component I: SB85_11205; anthranilate synthase component II: SB85_11190. Alternatively: Chorismate + L-Glutamine <=> Anthranilate + Pyruvate + L-Glutamate (R00986, EC 4.1.3.27). Catalysed by anthranilate synthase component I: SB85_11205; anthranilate synthase component II: SB85_11190.
2) Anthranilate <=> N-(5-Phospho-D-ribosyl)anthranilate. Reaction R01073. No gene is listed for this step.
3) N-(5-Phospho-D-ribosyl)anthranilate <=> 1-(2-Carboxyphenylamino)-1-deoxy-D-ribulose 5-phosphate (R03509, EC 5.3.1.24). Catalysed by phosphoribosylanthranilate isomerase: SB85_05765.
4) 1-(2-Carboxyphenylamino)-1-deoxy-D-ribulose 5-phosphate <=> Indoleglycerol phosphate. 1-(2-Carboxyphenylamino)-1-deoxy-D-ribulose 5-phosphate <=> Indoleglycerol phosphate + CO2 + H2O (R03508, EC 4.1.1.48). Catalysed by indole-3-glycerol phosphate synthase: trpC (SB85_11175).
5) Indoleglycerol phosphate <=> L-Tryptophan. L-Serine + Indoleglycerol phosphate <=> L-Tryptophan + D-Glyceraldehyde 3-phosphate + H2O (R02722, EC 4.2.1.20). Catalysed by tryptophan synthase alpha chain: SB85_05745; tryptophan synthase beta chain: SB85_05755.

Further reactions:
  Prephenate => L-Arogenate. Oxaloacetate + L-Arogenate <=> L-Aspartate + Prephenate (R01731, EC 2.6.1.57). Catalysed by aromatic-amino-acid transaminase: SB85_12735.
  L-Arogenate => L-Phenylalanine. L-Arogenate <=> L-Phenylalanine + H2O + CO2 (R00691, EC 4.2.1.51, 4.2.1.91). Catalysed by cyclohexadienyl dehydratase: SB85_10530; chorismate mutase / prephenate dehydratase: SB85_03085.
  3-Dehydroshikimate => 3,4-Dihydroxybenzoate. 3-Dehydroshikimate <=> 3,4-Dihydroxybenzoate + H2O (R01627, EC 4.2.1.118). Catalysed by 3-dehydroshikimate dehydratase: SB85_14665.
  Shikimate <=> 3-Dehydroshikimate. Shikimate + PQQ <=> 3-Dehydroshikimate + PQQH2 (R02415, EC 1.1.5.8). Catalysed by quinate dehydrogenase (quinone): SB85_14685.
  Chorismate => 3-Hydroxybenzoate. Chorismate <=> 3-Hydroxybenzoate + Pyruvate (R10597, EC 4.1.3.45). Catalysed by chorismate lyase / 3-hydroxybenzoate synthase: SB85_11895.
  Indoleglycerol phosphate <=> Indole. Indoleglycerol phosphate <=> Indole + D-Glyceraldehyde 3-phosphate (R02340, EC 4.2.1.20). Catalysed by tryptophan synthase alpha chain: SB85_05745; tryptophan synthase beta chain: SB85_05755.
  Indole => L-Tryptophan. L-Serine + Indole <=> L-Tryptophan + H2O (R00674, EC 4.2.1.20). Catalysed by tryptophan synthase alpha chain: SB85_05745; tryptophan synthase beta chain: SB85_05755.
  Quinate <=> 3-Dehydroquinate. Quinate + PQQ <=> PQQH2 + 3-Dehydroquinate (R01873, EC 1.1.5.8). Catalysed by quinate dehydrogenase (quinone): SB85_14685.

Compounds on the reference map, across all species:
Phosphoenolpyruvate; L-Tryptophan; L-Phenylalanine; L-Tyrosine; Anthranilate; 5-Phospho-alpha-D-ribose 1-diphosphate; Phenylpyruvate; 3,4-Dihydroxybenzoate; Chorismate; Prephenate; D-Erythrose 4-phosphate; Quinate; D-Fructose 1,6-bisphosphate; L-Aspartate 4-semialdehyde; Indole; Shikimate; 3-Hydroxybenzoate; L-Arogenate; 3-Dehydroquinate; D-Fructose 1-phosphate; 3-(4-Hydroxyphenyl)pyruvate; 5-O-(1-Carboxyvinyl)-3-phosphoshikimate; 1-(2-Carboxyphenylamino)-1-deoxy-D-ribulose 5-phosphate; 3-Dehydroshikimate; Shikimate 3-phosphate; Indoleglycerol phosphate; N-(5-Phospho-D-ribosyl)anthranilate; 2-Dehydro-3-deoxy-D-arabino-heptonate 7-phosphate; 6-Deoxy-5-ketofructose 1-phosphate; 2-Amino-3,7-dideoxy-D-threo-hept-6-ulosonic acid; L-Homophenylalanine; 2-Oxo-4-phenylbutyric acid; 2-Benzylmalic acid; 3-Benzylmalic acid; (4R,5R)-4,5-Dihydroxycyclohexa-1(6),2-diene-1-carboxylate

Modules complete in this genome:
  Phenylalanine biosynthesis, chorismate => phenylpyruvate => phenylalanine (M00024)
  Tyrosine biosynthesis, chorismate => HPP => tyrosine (M00025)

Related pathways:
  Glycolysis / Gluconeogenesis; Pentose phosphate pathway; Ubiquinone and other terpenoid-quinone biosynthesis; Tyrosine metabolism; Phenylalanine metabolism; Benzoate degradation; Tryptophan metabolism; Carbon fixation by Calvin cycle; Folate biosynthesis
